A KEGG organism pathway
Organism: Sphingosinicella microcystinivorans (Prokaryotes > Bacteria > Alphaproteobacteria > Sphingosinicella)
Projected from a reference pathway through KEGG orthologs, so not all of it need apply to this organism.

[Reactions]
  Sphingosine 1-phosphate => Ethanolamine phosphate. Sphingosine 1-phosphate <=> Ethanolamine phosphate + Hexadecenal (R06516, EC 4.1.2.27). Catalysed by sphinganine-1-phosphate aldolase: SmB9_20610.
  Sphinganine 1-phosphate => Ethanolamine phosphate. Sphinganine 1-phosphate <=> Ethanolamine phosphate + Hexadecanal (R02464, EC 4.1.2.27). Catalysed by sphinganine-1-phosphate aldolase: SmB9_20610.

The pathway described above: Sphingolipid metabolism - Sphingosinicella microcystinivorans
KEGG pathway smic00600
Class: Metabolism > Lipid metabolism
